Pathway: Galactose metabolism - Pengzhenrongella sicca
KEGG pathway psic00052
Organism: Pengzhenrongella sicca (Prokaryotes > Bacteria > Actinomycetota > Pengzhenrongella)
The steps and any description are KEGG's general ones. This genome's genes are matched to them by orthology.
Class: Metabolism > Carbohydrate metabolism

Galactose degradation, Leloir pathway, galactose => alpha-D-glucose-1P (module M00632, complete in this genome):
1) D-Galactose <=> alpha-D-Galactose (R10619, EC 5.1.3.3). Catalysed by aldose 1-epimerase: J4E96_04755.
2) alpha-D-Galactose => alpha-D-Galactose 1-phosphate. ATP + alpha-D-Galactose <=> ADP + alpha-D-Galactose 1-phosphate (R01092, EC 2.7.1.6). Catalysed by galactokinase: galK (J4E96_02920).
3) alpha-D-Galactose 1-phosphate + UDP-glucose <=> UDP-alpha-D-galactose + D-Glucose 1-phosphate. UDP-glucose + alpha-D-Galactose 1-phosphate <=> D-Glucose 1-phosphate + UDP-alpha-D-galactose (R00955, EC 2.7.7.12). Catalysed by UDPglucose--hexose-1-phosphate uridylyltransferase: galT (J4E96_02925).
4) UDP-alpha-D-galactose <=> UDP-glucose. UDP-glucose <=> UDP-alpha-D-galactose (R00291, EC 5.1.3.2). Catalysed by UDP-glucose 4-epimerase: galE (J4E96_01060), galE (J4E96_17325).

Further reactions:
  D-Tagatose 6-phosphate <=> D-Tagatose 1,6-bisphosphate. D-Tagatose 6-phosphate + ATP <=> D-Tagatose 1,6-bisphosphate + ADP (R03236, EC 2.7.1.11). Catalysed by ATP-dependent phosphofructokinase / diphosphate-dependent phosphofructokinase: J4E96_09450, J4E96_13870.
  D-Tagatose 1,6-bisphosphate <=> Glycerone phosphate + D-Glyceraldehyde 3-phosphate (R01069, EC 4.1.2.40). Catalysed by tagatose 1,6-diphosphate aldolase: J4E96_09045; D-tagatose-1,6-bisphosphate aldolase subunit GatZ/KbaZ: J4E96_08905, J4E96_14635.
  D-Galactose <=> D-Tagatose (R13545, EC 5.3.1.4). Catalysed by L-arabinose isomerase: araA (J4E96_18060).
  alpha-D-Glucose <=> alpha-D-Glucose 6-phosphate. ATP + alpha-D-Glucose <=> ADP + alpha-D-Glucose 6-phosphate (R01786, EC 2.7.1.2). Catalysed by glucokinase: J4E96_05250, J4E96_08900, J4E96_13360.
  Galactan => D-Galactose. Galactan + H2O <=> D-Galactose + Galactan (R01105, EC 3.2.1.23). Catalysed by beta-galactosidase: J4E96_03390, J4E96_09860, J4E96_09865, J4E96_11755, J4E96_17085, J4E96_19310.
  alpha-D-Galactosyl-(1->3)-1D-myo-inositol <=> D-Galactose + myo-Inositol. alpha-D-Galactosyl-(1->3)-1D-myo-inositol + H2O <=> myo-Inositol + D-Galactose (R01194, EC 3.2.1.22). Catalysed by alpha-galactosidase: J4E96_08560, J4E96_13710.
  Raffinose => Sucrose. Raffinose + H2O <=> D-Galactose + Sucrose (R01103, EC 3.2.1.22). Catalysed by alpha-galactosidase: J4E96_08560, J4E96_13710.
  Sucrose => D-Glucose + D-Fructose. Sucrose + H2O <=> D-Fructose + D-Glucose (R00801, EC 3.2.1.10, 3.2.1.20). Catalysed by oligo-1,6-glucosidase: J4E96_15250; alpha-glucosidase: J4E96_00935, J4E96_13905.
  Melibiose => D-Galactose + D-Glucose. Melibiose + H2O <=> D-Galactose + D-Glucose (R01101, EC 3.2.1.22). Catalysed by alpha-galactosidase: J4E96_08560, J4E96_13710.
  Stachyose => D-Galactose + Raffinose. Stachyose + H2O <=> Raffinose + D-Galactose (R03634, EC 3.2.1.22). Catalysed by alpha-galactosidase: J4E96_08560, J4E96_13710.
  D-Gal alpha 1->6D-Gal alpha 1->6D-Glucose => Melibiose + D-Galactose. D-Gal alpha 1->6D-Gal alpha 1->6D-Glucose + H2O <=> D-Galactose + Melibiose (R05549, EC 3.2.1.22). Catalysed by alpha-galactosidase: J4E96_08560, J4E96_13710.
  D-Glucose 1-phosphate <=> UDP-glucose. UTP + D-Glucose 1-phosphate <=> Diphosphate + UDP-glucose (R00289, EC 2.7.7.9). Catalysed by UTP--glucose-1-phosphate uridylyltransferase: J4E96_16790.
  D-Glucose 1-phosphate <=> alpha-D-Glucose 6-phosphate (R00959, EC 5.4.2.2). Catalysed by phosphoglucomutase: J4E96_00475.
  3-beta-D-Galactosyl-sn-glycerol <=> Glycerol + D-Galactose. 3-beta-D-Galactosyl-sn-glycerol + H2O <=> D-Galactose + Glycerol (R01104, EC 3.2.1.22). Catalysed by alpha-galactosidase: J4E96_08560, J4E96_13710.
  Epimelibiose <=> D-Mannose + D-Galactose. Epimelibiose + H2O <=> D-Mannose + D-Galactose (R01329, EC 3.2.1.22). Catalysed by alpha-galactosidase: J4E96_08560, J4E96_13710.
  Melibiitol <=> D-Sorbitol + D-Galactose. Melibiitol + H2O <=> D-Sorbitol + D-Galactose (R02926, EC 3.2.1.22). Catalysed by alpha-galactosidase: J4E96_08560, J4E96_13710.
  D-Galactosamine 6-phosphate => D-Tagatose 6-phosphate. D-Galactosamine 6-phosphate + H2O <=> D-Tagatose 6-phosphate + Ammonia (R08365, EC 3.5.99.-). Catalysed by D-galactosamine 6-phosphate deaminase/isomerase: J4E96_08910, J4E96_14630.

Modules complete in this genome:
  Galactose degradation, Leloir pathway, galactose => alpha-D-glucose-1P (M00632)
  UDP-Gal biosynthesis, Gal => UDP-Gal (M00554)
